FMN biosynthesis in Neobacillus bataviensis

Class: Cofactor biosynthesis. Proteins placed by automatic annotation (unreviewed entries).

Sub-pathway: FMN from riboflavin (ATP route)
Step 1 of 1: riboflavin kinase (EC 2.7.1.26); FAD synthase (EC 2.7.7.2). Genes: FB550_101847 (A0A561DZM3)
  riboflavin + ATP = FMN + ADP + H(+) [RHEA:14357]
  FMN + ATP + H(+) = FAD + diphosphate [RHEA:17237]
